Lipid metabolism > sphingolipid metabolism > ceramide biosynthesis > ceramide synthase (LOH)
Beta vulgaris subsp. vulgaris, MapMan bin assignment (MapMan store resource 534)

Identifier: 5.4.1.5
Parent bin: Lipid metabolism > sphingolipid metabolism > ceramide biosynthesis

Genes assigned to this bin (2):
- bv6_140370_wrkz
- bv9_211350_emrt
